MapMan bin: Protein biosynthesis > translation initiation > pre-initiation complex (PIC) > eIF3 mRNA-to-PIC binding complex > eIF3i component
Species: Chondrus crispus
Database: MapMan bin assignment (Mercator4 X4, Ensembl Plants 39)
Identifier: 17.3.1.6.9
Parent bin: Protein biosynthesis > translation initiation > pre-initiation complex (PIC) > eIF3 mRNA-to-PIC binding complex

Genes assigned to this bin (1):
- CHC_T00008431001 (Translation initiation factor eIF3, subunit I)
